UDP-N-acetyl-alpha-D-glucosamine biosynthesis in Ramphastos sulfuratus

Class: Nucleotide-sugar biosynthesis. Proteins placed by automatic annotation (unreviewed entries).

Sub-pathway: N-acetyl-alpha-D-glucosamine 1-phosphate from alpha-D-glucosamine 6-phosphate (route I)
Step 1 of 2: glucosamine-phosphate N-acetyltransferase (EC 2.3.1.4). Genes: Gnpnat1 (RAMSUL_R08352, A0A852C281)
  D-glucosamine 6-phosphate + acetyl-CoA = N-acetyl-D-glucosamine 6-phosphate + CoA + H(+) [RHEA:10292]

Sub-pathway: alpha-D-glucosamine 6-phosphate from D-fructose 6-phosphate
Step 1 of 1: glutamine--fructose-6-phosphate transaminase (isomerizing) (EC 2.6.1.16). Genes: Gfpt2 (RAMSUL_R10257, A0A852BW83)
  D-fructose 6-phosphate + L-glutamine = D-glucosamine 6-phosphate + L-glutamate [RHEA:13237]
